Type IVB secretion/DNA transfer system in Candidatus Saccharibacteria bacterium GW2011 GWC2 44 17

Genome GCA_001029695.1 (Other_Bacteria); 1 of 7 orthologous groups present.

- DotG, Type IVB secretion/DNA transfer system protein DotG/IcmE, contains pentapeptide repeats (COG1357): UW38_C0001G0169 (AKM80034.1, 211 aa)
Not found in this genome: DotC (COG6034), DotD (COG6035), DotE (COG6036), DotF (COG6037), DotH (COG6038), DotN (COG6039)
